Methane metabolism - Acinetobacter nosocomialis
KEGG pathway ano00680
Organism: Acinetobacter nosocomialis (Prokaryotes > Bacteria > other Gammaproteobacteria > Acinetobacter)
Derived from the reference map by orthology, which does not show that the pathway is active here.
Class: Metabolism > Energy metabolism

Methane is metabolized principally by methanotrophs and methanogens in the global carbon cycle. Methanotrophs consume methane as the only source of carbon, while methanogens produce methane as a metabolic byproduct. Methylotrophs, which are microorganisms that can obtain energy for growth by oxidizing one-carbon compounds, such as methanol and methane, are situated between methanotrophs and methanogens. Methanogens can obtain energy for growth by converting a limited number of substrates to methane under anaerobic conditions. Three types of methanogenic pathways are known: CO2 to methane, methanol to methane, and acetate to methane. Methanogens use 2-mercaptoethanesulfonate (CoM; coenzyme M) as the terminal methyl carrier in methanogenesis and have four enzymes for CoM biosynthesis. Coenzyme B-Coenzyme M heterodisulfide reductase (Hdr), requiring for the final reaction steps of methanogenic pathway, is divided into two types: cytoplasmic HdrABC in most methanogens and membrane-bound HdrED in Methanosarcina species. In methanotrophs and methyltrophs methane is oxidized to form formaldehyde, which is at the diverging point for further oxidation to CO2 for energy source and assimilation for biosynthesis. There are three pathways that convert formaldehyde to C2 or C3 compounds: serine pathway, ribulose monophosphate pathway, and xylulose monophosphate pathway. The first two pathways are found in prokaryotes and the third is found in yeast. As a special case of methylotrophs, various amines can be used as carbon sources in trimethylamine metabolism.

Serine biosynthesis, glycerate-3P => serine (module M00020, complete in this genome):
1) 3-Phospho-D-glycerate => 3-Phosphonooxypyruvate. 3-Phospho-D-glycerate + NAD+ <=> 3-Phosphonooxypyruvate + NADH + H+ (R01513, EC 1.1.1.95). Catalysed by D-3-phosphoglycerate dehydrogenase / 2-oxoglutarate reductase: RR32_01820.
2) 3-Phosphonooxypyruvate => O-Phospho-L-serine. O-Phospho-L-serine + 2-Oxoglutarate <=> 3-Phosphonooxypyruvate + L-Glutamate (R04173, EC 2.6.1.52). Catalysed by phosphoserine aminotransferase: RR32_04700.
3) O-Phospho-L-serine => L-Serine. O-Phospho-L-serine + H2O <=> L-Serine + Orthophosphate (R00582, EC 3.1.3.3). Catalysed by phosphoserine phosphatase: RR32_00470; phosphoserine / homoserine phosphotransferase: RR32_03525.

Formaldehyde assimilation, xylulose monophosphate pathway (module M00344, partly present):
1) Formaldehyde => Glycerone. Reaction R01440. No gene is listed for this step.
2) Glycerone => Glycerone phosphate. Reaction R01011. No gene is listed for this step.
3) Glycerone phosphate <=> D-Fructose 1,6-bisphosphate. D-Fructose 1,6-bisphosphate <=> Glycerone phosphate + D-Glyceraldehyde 3-phosphate (R01068, EC 4.1.2.13). Catalysed by fructose-bisphosphate aldolase, class II: RR32_10160.
4) D-Fructose 1,6-bisphosphate => D-Fructose 6-phosphate. D-Fructose 1,6-bisphosphate + H2O <=> D-Fructose 6-phosphate + Orthophosphate (R00762, EC 3.1.3.11). Catalysed by fructose-1,6-bisphosphatase I: RR32_04800.

Further reactions:
Glycine => L-Serine. 5,10-Methylenetetrahydrofolate + Glycine + H2O <=> Tetrahydrofolate + L-Serine (R00945, EC 2.1.2.1). Catalysed by glycine hydroxymethyltransferase: glyA (RR32_06075).
2-Phospho-D-glycerate <=> Phosphoenolpyruvate. 2-Phospho-D-glycerate <=> Phosphoenolpyruvate + H2O (R00658, EC 4.2.1.11). Catalysed by enolase 1/2/3: eno (RR32_08370).
Phosphoenolpyruvate => Oxaloacetate. Orthophosphate + Oxaloacetate <=> H2O + Phosphoenolpyruvate + CO2 (R00345, EC 4.1.1.31). Catalysed by phosphoenolpyruvate carboxylase: RR32_00155.
Oxaloacetate => (S)-Malate. (S)-Malate + NAD+ <=> Oxaloacetate + NADH + H+ (R00342, EC 1.1.1.37). Catalysed by malate dehydrogenase: RR32_02485.
Acetate <=> Acetyl phosphate. ATP + Acetate <=> ADP + Acetyl phosphate (R00315, EC 2.7.2.1). Catalysed by acetate kinase: RR32_15625.
Acetyl phosphate <=> Acetyl-CoA. Acetyl-CoA + Orthophosphate <=> CoA + Acetyl phosphate (R00230, EC 2.3.1.8). Catalysed by phosphate acetyltransferase: RR32_15630.
Acetate <=> Acetyl-CoA. ATP + Acetate + CoA <=> AMP + Diphosphate + Acetyl-CoA (R00235, EC 6.2.1.1). Catalysed by acetyl-CoA synthetase: RR32_00880, RR32_07110, RR32_17505.
(2R)-3-Sulfolactate => 3-Sulfopyruvate. (2R)-3-Sulfolactate + NAD+ <=> 3-Sulfopyruvate + NADH + H+ (R07136, EC 1.1.1.37). Catalysed by malate dehydrogenase: RR32_02485.
L-Serine => 5,10-Methylenetetrahydromethanopterin. L-Serine + 5,6,7,8-Tetrahydromethanopterin <=> 5,10-Methylenetetrahydromethanopterin + Glycine + H2O (R09099, EC 2.1.2.1). Catalysed by glycine hydroxymethyltransferase: glyA.
2-Phospho-D-glycerate <=> 3-Phospho-D-glycerate (R01518, EC 5.4.2.12). Catalysed by 2,3-bisphosphoglycerate-independent phosphoglycerate mutase: RR32_16900.
Pyruvate => Phosphoenolpyruvate. ATP + Pyruvate + H2O <=> AMP + Phosphoenolpyruvate + Orthophosphate (R00199, EC 2.7.9.2). Catalysed by pyruvate, water dikinase: RR32_07010.
S-(Hydroxymethyl)glutathione => S-Formylglutathione. S-(Hydroxymethyl)glutathione + NAD+ <=> S-Formylglutathione + NADH + H+ (R06983, EC 1.1.1.284). Catalysed by S-(hydroxymethyl)glutathione dehydrogenase / alcohol dehydrogenase: RR32_09050, RR32_18300.
S-Formylglutathione => Formate. S-Formylglutathione + H2O <=> Formate + Glutathione (R00527, EC 3.1.2.12). Catalysed by S-formylglutathione hydrolase: RR32_14815, RR32_18305.

Modules complete in this genome:
Serine biosynthesis, glycerate-3P => serine (M00020)
